Organism: Petunia axillaris
Source: MapMan bin assignment (PLAZA 5.0)

Component psRPL1 (1):
Peaxi162Scf00694g00429

Component psRPL12 (2):
Peaxi162Scf00129g10129, Peaxi162Scf00700g00054

Component psRPL13 (3):
Peaxi162Scf00000g07410, Peaxi162Scf00111g01331, Peaxi162Scf00013g00028

Component psRPL14 (1):
Peaxi162Scf00299g00014

Component psRPL15 (1):
Peaxi162Scf00382g00825

Component psRPL17 (2):
Peaxi162Scf00293g00714, Peaxi162Scf00390g00134

Component psRPL18 (1):
Peaxi162Scf00323g00929

Component psRPL19 (1):
Peaxi162Scf00446g00212

Component psRPL21 (1):
Peaxi162Scf00268g01132

Component psRPL2 (1):
Peaxi162Scf00336g00012

Component psRPL22 (1):
Peaxi162Scf00299g00118

Component psRPL23 (3):
Peaxi162Scf00211g00237, Peaxi162Scf00483g00319, Peaxi162Scf00525g00033

Component psRPL24 (1):
Peaxi162Scf01086g00024

Component psRPL27 (1):
Peaxi162Scf00700g00029

Component psRPL28 (1):
Peaxi162Scf00602g00421

Component psRPL29 (1):
Peaxi162Scf00171g00927

Component psRPL31 (1):
Peaxi162Scf00140g10025

Component psRPL34 (1):
Peaxi162Scf00061g00155

Component psRPL3 (1):
Peaxi162Scf01343g00156

Component psRPL35 (1):
Peaxi162Scf00563g00414

Component psPSRP5 (2):
Peaxi162Scf00003g00535, Peaxi162Scf00153g01321

Component psPSRP6 (1):
Peaxi162Scf00628g00053

Component psRPL4 (1):
Peaxi162Scf00003g04831

Component psRPL5 (1):
Peaxi162Scf00815g00338

Component psRPL6 (1):
Peaxi162Scf00062g01418

Component psRPL9 (1):
Peaxi162Scf00983g00015

Component psRPL10 or mtRPL10 (1):
Peaxi162Scf00195g00083

Component psRPL11 (1):
Peaxi162Scf00074g00020

MapMan bin: Protein biosynthesis > organelle machinery > plastidial ribosome > large ribosomal subunit proteome
Identifier: 17.7.2.1
Parent bin: Protein biosynthesis > organelle machinery > plastidial ribosome
Child terms with annotated genes: Protein biosynthesis > organelle machinery > plastidial ribosome > large ribosomal subunit proteome > component psRPL1 (1); Protein biosynthesis > organelle machinery > plastidial ribosome > large ribosomal subunit proteome > component psRPL12 (2); Protein biosynthesis > organelle machinery > plastidial ribosome > large ribosomal subunit proteome > component psRPL13 (3); Protein biosynthesis > organelle machinery > plastidial ribosome > large ribosomal subunit proteome > component psRPL14 (1); Protein biosynthesis > organelle machinery > plastidial ribosome > large ribosomal subunit proteome > component psRPL15 (1); Protein biosynthesis > organelle machinery > plastidial ribosome > large ribosomal subunit proteome > component psRPL17 (2); Protein biosynthesis > organelle machinery > plastidial ribosome > large ribosomal subunit proteome > component psRPL18 (1); Protein biosynthesis > organelle machinery > plastidial ribosome > large ribosomal subunit proteome > component psRPL19 (1); Protein biosynthesis > organelle machinery > plastidial ribosome > large ribosomal subunit proteome > component psRPL21 (1); Protein biosynthesis > organelle machinery > plastidial ribosome > large ribosomal subunit proteome > component psRPL2 (1); Protein biosynthesis > organelle machinery > plastidial ribosome > large ribosomal subunit proteome > component psRPL22 (1); Protein biosynthesis > organelle machinery > plastidial ribosome > large ribosomal subunit proteome > component psRPL23 (3); Protein biosynthesis > organelle machinery > plastidial ribosome > large ribosomal subunit proteome > component psRPL24 (1); Protein biosynthesis > organelle machinery > plastidial ribosome > large ribosomal subunit proteome > component psRPL27 (1); Protein biosynthesis > organelle machinery > plastidial ribosome > large ribosomal subunit proteome > component psRPL28 (1); Protein biosynthesis > organelle machinery > plastidial ribosome > large ribosomal subunit proteome > component psRPL29 (1); Protein biosynthesis > organelle machinery > plastidial ribosome > large ribosomal subunit proteome > component psRPL31 (1); Protein biosynthesis > organelle machinery > plastidial ribosome > large ribosomal subunit proteome > component psRPL34 (1); Protein biosynthesis > organelle machinery > plastidial ribosome > large ribosomal subunit proteome > component psRPL3 (1); Protein biosynthesis > organelle machinery > plastidial ribosome > large ribosomal subunit proteome > component psRPL35 (1); Protein biosynthesis > organelle machinery > plastidial ribosome > large ribosomal subunit proteome > component psPSRP5 (2); Protein biosynthesis > organelle machinery > plastidial ribosome > large ribosomal subunit proteome > component psPSRP6 (1); Protein biosynthesis > organelle machinery > plastidial ribosome > large ribosomal subunit proteome > component psRPL4 (1); Protein biosynthesis > organelle machinery > plastidial ribosome > large ribosomal subunit proteome > component psRPL5 (1); Protein biosynthesis > organelle machinery > plastidial ribosome > large ribosomal subunit proteome > component psRPL6 (1); Protein biosynthesis > organelle machinery > plastidial ribosome > large ribosomal subunit proteome > component psRPL9 (1); Protein biosynthesis > organelle machinery > plastidial ribosome > large ribosomal subunit proteome > component psRPL10 or mtRPL10 (1); Protein biosynthesis > organelle machinery > plastidial ribosome > large ribosomal subunit proteome > component psRPL11 (1)
